One subsystem of Path2Models BMID000000142267, a genome-scale metabolic model of Modestobacter marinus: 2 reactions and 1 gene.
The model assigns no subsystems; reactions are grouped by the KEGG pathway of their KEGG reaction, so a group may be only a fragment of its pathway. Arrows are two-way because the pipeline did not curate directions.

reaction | equation | compartment | EC | gene rule | PMID
3alpha,7alpha-dihydroxy-5beta-cholestanoyl-CoA 25-epimerase | (25R)-3alpha,7alpha-dihydroxy-5beta-cholestan-26-oyl-CoA(4-) <-> (25S)-3α,7α-dihydroxy-5β-cholestanoyl-CoA | intracellular | 5.1.99.4 | MODMU_2258 | -
3alpha,7alpha,12alpha-trihydroxy-5beta-cholestan-26-oyl-CoA 25-epimerase | (25R)-3alpha,7alpha,12alpha-trihydroxy-5beta-cholestan-26-oyl-CoA(4-) <-> (25S)-3α,7α,12α-trihydroxy-5β-cholestanoyl-CoA | intracellular | 5.1.99.4 | MODMU_2258 | -

Subsystem: Primary bile acid biosynthesis